glysoja_027111 targets
Glycine soja, PlantRegMap

Method: promoter scan with the factor's binding motif, no further support

Genes with the motif in their promoter (729):
glysoja_022189, glysoja_011151, glysoja_008662, glysoja_038536, glysoja_040854, glysoja_015910, glysoja_042792, glysoja_035356, glysoja_044141, glysoja_015031, glysoja_020925, glysoja_018017, glysoja_022921, glysoja_030077, glysoja_018336, glysoja_010529, glysoja_001228, glysoja_021328, glysoja_039162, glysoja_043097, glysoja_046130, glysoja_039375, glysoja_011893, glysoja_023873, glysoja_042852,
glysoja_000489, glysoja_031758, glysoja_035886, glysoja_001588, glysoja_034584, glysoja_026996, glysoja_005408, glysoja_009928, glysoja_029792, glysoja_014826, glysoja_003854, glysoja_040749, glysoja_039941, glysoja_002960, glysoja_010250, glysoja_005678, glysoja_026193, glysoja_049744, glysoja_007309, glysoja_007768, glysoja_038767, glysoja_049265, glysoja_024614, glysoja_037577, glysoja_045373,
glysoja_008192, glysoja_038357, glysoja_014751, glysoja_017464, glysoja_048130, glysoja_033205, glysoja_045273, glysoja_010545, glysoja_038360, glysoja_002770, glysoja_009652, glysoja_049957, glysoja_027367, glysoja_048953, glysoja_006070, glysoja_004183, glysoja_007526, glysoja_010622, glysoja_017594, glysoja_012029, glysoja_046725, glysoja_005406, glysoja_021321, glysoja_037250, glysoja_011912,
glysoja_040629, glysoja_048416, glysoja_026064, glysoja_040058, glysoja_004509, glysoja_033794, glysoja_035349, glysoja_003619, glysoja_041549, glysoja_046396, glysoja_008329, glysoja_013025, glysoja_007344, glysoja_016846, glysoja_047026, glysoja_019816, glysoja_028320, glysoja_006246, glysoja_014158, glysoja_025784, glysoja_000864, glysoja_017102, glysoja_006202, glysoja_014599, glysoja_013765,
glysoja_016928, glysoja_037450, glysoja_003934, glysoja_010381, glysoja_019639, glysoja_012791, glysoja_045151, glysoja_026234, glysoja_044755, glysoja_015937, glysoja_041981, glysoja_009965, glysoja_015612, glysoja_038999, glysoja_039626, glysoja_021182, glysoja_019490, glysoja_015616, glysoja_020467, glysoja_043411, glysoja_035540, glysoja_018260, glysoja_013684, glysoja_017759, glysoja_026081,
glysoja_002032, glysoja_031704, glysoja_021868, glysoja_047207, glysoja_015852, glysoja_040571, glysoja_038812, glysoja_038177, glysoja_039142, glysoja_008688, glysoja_028326, glysoja_018053, glysoja_046389, glysoja_026466, glysoja_027512, glysoja_008415, glysoja_045759, glysoja_026003, glysoja_021443, glysoja_006400, glysoja_032510, glysoja_046549, glysoja_009632, glysoja_023846, glysoja_023124,
glysoja_037413, glysoja_002971, glysoja_029915, glysoja_020195, glysoja_030423, glysoja_024770, glysoja_035149, glysoja_010777, glysoja_044104, glysoja_046067, glysoja_036094, glysoja_023923, glysoja_020032, glysoja_042163, glysoja_045377, glysoja_014577, glysoja_040454, glysoja_009524, glysoja_036342, glysoja_014700, glysoja_034896, glysoja_004915, glysoja_048035, glysoja_008932, glysoja_012592,
glysoja_034707, glysoja_003792, glysoja_017091, glysoja_048584, glysoja_007975, glysoja_048952, glysoja_040461, glysoja_019388, glysoja_014316, glysoja_008021, glysoja_014797, glysoja_006749, glysoja_027407, glysoja_013248, glysoja_013498, glysoja_025095, glysoja_002536, glysoja_046818, glysoja_046650, glysoja_047600, glysoja_008870, glysoja_018532, glysoja_022597, glysoja_004372, glysoja_027760,
glysoja_026724, glysoja_026910, glysoja_013757, glysoja_034802, glysoja_018848, glysoja_027132, glysoja_010398, glysoja_032623, glysoja_014888, glysoja_014161, glysoja_023262, glysoja_038096, glysoja_033853, glysoja_016853, glysoja_010109, glysoja_041557, glysoja_007816, glysoja_019053, glysoja_004521, glysoja_009919, glysoja_020731, glysoja_005062, glysoja_020300, glysoja_011073, glysoja_029920,
glysoja_019331, glysoja_000711, glysoja_011102, glysoja_005342, glysoja_020057, glysoja_048139, glysoja_027695, glysoja_030296, glysoja_015986, glysoja_039150, glysoja_004481, glysoja_027895, glysoja_014007, glysoja_005576, glysoja_030932, glysoja_049869, glysoja_046108, glysoja_011576, glysoja_021346, glysoja_048535, glysoja_029951, glysoja_024492, glysoja_029128, glysoja_047848, glysoja_037491,
glysoja_033172, glysoja_003330, glysoja_037453, glysoja_026318, glysoja_047103, glysoja_008363, glysoja_005899, glysoja_047467, glysoja_001942, glysoja_029908, glysoja_034937, glysoja_041223, glysoja_042127, glysoja_017797, glysoja_033040, glysoja_023911, glysoja_004661, glysoja_018173, glysoja_008433, glysoja_014273, glysoja_005407, glysoja_017789, glysoja_037219, glysoja_017695, glysoja_012239,
glysoja_041095, glysoja_008663, glysoja_007342, glysoja_009920, glysoja_001300, glysoja_000809, glysoja_029426, glysoja_006314, glysoja_043169, glysoja_012081, glysoja_035590, glysoja_040109, glysoja_027963, glysoja_026651, glysoja_045863, glysoja_014306, glysoja_011518, glysoja_006864, glysoja_006138, glysoja_046275, glysoja_044683, glysoja_015722, glysoja_047278, glysoja_048962, glysoja_042258,
glysoja_048589, glysoja_020991, glysoja_014943, glysoja_030988, glysoja_008081, glysoja_001538, glysoja_008473, glysoja_004276, glysoja_045685, glysoja_031921, glysoja_022509, glysoja_001532, glysoja_028904, glysoja_001865, glysoja_027582, glysoja_037307, glysoja_048278, glysoja_044713, glysoja_035172, glysoja_040080, glysoja_042672, glysoja_014157, glysoja_015864, glysoja_041972, glysoja_022830,
glysoja_032445, glysoja_006349, glysoja_018430, glysoja_040406, glysoja_046243, glysoja_017425, glysoja_013512, glysoja_016442, glysoja_006987, glysoja_040799, glysoja_006247, glysoja_000766, glysoja_016429, glysoja_030043, glysoja_022378, glysoja_022224, glysoja_006831, glysoja_020321, glysoja_031399, glysoja_018828, glysoja_043644, glysoja_006145, glysoja_012703, glysoja_019942, glysoja_007260,
glysoja_012307, glysoja_001301, glysoja_009707, glysoja_014650, glysoja_018949, glysoja_017131, glysoja_022451, glysoja_012427, glysoja_023243, glysoja_031305, glysoja_024266, glysoja_015505, glysoja_018896, glysoja_019238, glysoja_001903, glysoja_009585, glysoja_030531, glysoja_002771, glysoja_011850, glysoja_034502, glysoja_035490, glysoja_000980, glysoja_021608, glysoja_038515, glysoja_032949,
glysoja_018094, glysoja_023347, glysoja_018757, glysoja_010380, glysoja_047693, glysoja_021085, glysoja_011607, glysoja_035305, glysoja_000031, glysoja_027802, glysoja_037262, glysoja_003181, glysoja_038971, glysoja_026751, glysoja_024738, glysoja_033735, glysoja_015171, glysoja_036799, glysoja_014706, glysoja_032409, glysoja_041421, glysoja_018214, glysoja_039875, glysoja_018704, glysoja_025279,
glysoja_006900, glysoja_017524, glysoja_019866, glysoja_044826, glysoja_039703, glysoja_044575, glysoja_022449, glysoja_043515, glysoja_046895, glysoja_032842, glysoja_004508, glysoja_006580, glysoja_016226, glysoja_028488, glysoja_040373, glysoja_021123, glysoja_015744, glysoja_044939, glysoja_021171, glysoja_023926, glysoja_006879, glysoja_011732, glysoja_037182, glysoja_046770, glysoja_032871,
glysoja_006933, glysoja_027957, glysoja_041558, glysoja_045216, glysoja_047405, glysoja_042972, glysoja_039224, glysoja_034128, glysoja_031073, glysoja_039031, glysoja_028022, glysoja_033160, glysoja_037960, glysoja_010661, glysoja_001258, glysoja_018827, glysoja_013226, glysoja_040898, glysoja_038426, glysoja_032358, glysoja_046362, glysoja_020059, glysoja_012455, glysoja_006134, glysoja_019535,
glysoja_017391, glysoja_034339, glysoja_004185, glysoja_049947, glysoja_024263, glysoja_027506, glysoja_013411, glysoja_049083, glysoja_008912, glysoja_028663, glysoja_039896, glysoja_006588, glysoja_002023, glysoja_015972, glysoja_007948, glysoja_041849, glysoja_006581, glysoja_047304, glysoja_011632, glysoja_032134, glysoja_026090, glysoja_011775, glysoja_001709, glysoja_022158, glysoja_042957,
glysoja_026442, glysoja_004347, glysoja_049810, glysoja_037801, glysoja_049604, glysoja_017170, glysoja_022738, glysoja_041222, glysoja_039858, glysoja_029450, glysoja_018125, glysoja_021420, glysoja_040217, glysoja_011069, glysoja_000055, glysoja_021050, glysoja_006746, glysoja_047643, glysoja_023389, glysoja_018719, glysoja_018741, glysoja_020609, glysoja_002500, glysoja_033509, glysoja_050020,
glysoja_028720, glysoja_044773, glysoja_012210, glysoja_033492, glysoja_047281, glysoja_046665, glysoja_012473, glysoja_039045, glysoja_010732, glysoja_005736, glysoja_027220, glysoja_015731, glysoja_021067, glysoja_031270, glysoja_032501, glysoja_014524, glysoja_030409, glysoja_016662, glysoja_026612, glysoja_034969, glysoja_039308, glysoja_037447, glysoja_010046, glysoja_005252, glysoja_003791,
glysoja_028532, glysoja_003879, glysoja_009382, glysoja_048888, glysoja_006319, glysoja_047358, glysoja_046819, glysoja_030401, glysoja_043422, glysoja_017657, glysoja_038425, glysoja_020515, glysoja_040756, glysoja_043351, glysoja_041457, glysoja_005819, glysoja_034840, glysoja_049809, glysoja_003006, glysoja_029173, glysoja_049238, glysoja_002157, glysoja_003747, glysoja_048789, glysoja_048137,
glysoja_014271, glysoja_028937, glysoja_028637, glysoja_017576, glysoja_049587, glysoja_020964, glysoja_003071, glysoja_008228, glysoja_001152, glysoja_022344, glysoja_003574, glysoja_028045, glysoja_047104, glysoja_031610, glysoja_001089, glysoja_020416, glysoja_034539, glysoja_013711, glysoja_002356, glysoja_015927, glysoja_001280, glysoja_035576, glysoja_025438, glysoja_018901, glysoja_027073,
glysoja_040365, glysoja_038263, glysoja_034540, glysoja_024714, glysoja_029209, glysoja_008909, glysoja_003565, glysoja_022675, glysoja_030481, glysoja_005299, glysoja_013341, glysoja_007337, glysoja_049007, glysoja_034240, glysoja_022623, glysoja_036361, glysoja_005312, glysoja_035478, glysoja_043521, glysoja_032929, glysoja_001778, glysoja_017489, glysoja_024784, glysoja_013560, glysoja_000503,
glysoja_035448, glysoja_029707, glysoja_018332, glysoja_016213, glysoja_012225, glysoja_048969, glysoja_033145, glysoja_041070, glysoja_033957, glysoja_043509, glysoja_036707, glysoja_027411, glysoja_046861, glysoja_008196, glysoja_021183, glysoja_045332, glysoja_008846, glysoja_015002, glysoja_030352, glysoja_021541, glysoja_048520, glysoja_049902, glysoja_000940, glysoja_019423, glysoja_036762,
glysoja_002466, glysoja_034655, glysoja_002671, glysoja_007345, glysoja_046556, glysoja_004271, glysoja_028535, glysoja_045653, glysoja_000598, glysoja_013189, glysoja_019761, glysoja_022071, glysoja_004249, glysoja_022047, glysoja_005954, glysoja_004129, glysoja_012767, glysoja_002908, glysoja_040100, glysoja_028540, glysoja_033743, glysoja_046805, glysoja_019031, glysoja_047829, glysoja_026077,
glysoja_012402, glysoja_005263, glysoja_044514, glysoja_048711, glysoja_043278, glysoja_009287, glysoja_012342, glysoja_021693, glysoja_026747, glysoja_026945, glysoja_036963, glysoja_036671, glysoja_028164, glysoja_049059, glysoja_026880, glysoja_029407, glysoja_049965, glysoja_021235, glysoja_007324, glysoja_024554, glysoja_050016, glysoja_033994, glysoja_010893, glysoja_026087, glysoja_017471,
glysoja_029785, glysoja_038968, glysoja_023115, glysoja_045027, glysoja_027313, glysoja_049061, glysoja_034926, glysoja_048293, glysoja_001741, glysoja_048335, glysoja_018690, glysoja_037199, glysoja_048208, glysoja_028623, glysoja_008672, glysoja_012195, glysoja_047376, glysoja_032327, glysoja_024772, glysoja_036698, glysoja_000076, glysoja_003814, glysoja_027946, glysoja_046573, glysoja_004182,
glysoja_035533, glysoja_047146, glysoja_001054, glysoja_046533, glysoja_044827, glysoja_028297, glysoja_023539, glysoja_003861, glysoja_047673, glysoja_005995, glysoja_037257, glysoja_004213, glysoja_017980, glysoja_027297, glysoja_031039, glysoja_032615, glysoja_044043, glysoja_010571, glysoja_044597, glysoja_050132, glysoja_018136, glysoja_044766, glysoja_033689, glysoja_045716, glysoja_003091,
glysoja_001595, glysoja_013875, glysoja_043901, glysoja_004951
